Galactose metabolism in Proteus vulgaris NCTC10376
Subsystem of AGORA2 Proteus vulgaris NCTC10376, a genome-scale metabolic model of Proteus vulgaris NCTC10376, version 2.01. It holds 7 reactions and 7 genes.
Reactions are grouped by the subsystem they have in other AGORA2 strains.

1. b-galactosidase, EC 3.2.1.23
   Water + Lactose => D-Galactose + D-glucose  (cytoplasm)
   Genes: Proteus_vulgaris_NCTC10376__.RAST.CDS.155
   MetaNetX MNXR93705

2. Galactokinase, EC 2.7.1.6
   ATP + D-Galactose => ADP + D-galactopyranose 1-phosphate + proton  (cytoplasm)
   Genes: Proteus_vulgaris_NCTC10376__.RAST.CDS.3194
   MetaNetX MNXR32659

3. Galactose-1-Phosphate Uridylyltransferase, EC 2.7.7.10, 2.7.7.64
   D-galactopyranose 1-phosphate + proton + UTP <=> Diphosphate + UDP-D-galactose(2-)  (cytoplasm)
   Genes: Proteus_vulgaris_NCTC10376__.RAST.CDS.3193
   Rhea 14212; KEGG R00502; MetaNetX MNXR100014

4. UDPglucose 4-Epimerase, EC 5.1.3.2
   UDPglucose <=> UDP-D-galactose(2-)  (cytoplasm)
   Genes: Proteus_vulgaris_NCTC10376__.RAST.CDS.3192
   KEGG R00291; MetaNetX MNXR105057

5. UDPglucose-Hexose-1-Phosphate Uridylyltransferase, EC 2.7.7.12
   D-galactopyranose 1-phosphate + UDPglucose <=> D-Glucose 1-phosphate + UDP-D-galactose(2-)  (cytoplasm)
   KEGG R00955; MetaNetX MNXR105090

6. UTP-Glucose-1-Phosphate Uridylyltransferase, EC 2.7.7.9
   D-Glucose 1-phosphate + proton + UTP <=> Diphosphate + UDPglucose  (cytoplasm)
   Genes: Proteus_vulgaris_NCTC10376__.RAST.CDS.3874 or Proteus_vulgaris_NCTC10376__.RAST.CDS.2178
   MetaNetX MNXR69105

7. Tagatose-bisphosphate aldolase, EC 4.1.2.40
   D-Tagatose 1,6-biphosphate <=> Dihydroxyacetone phosphate + Glyceraldehyde 3-phosphate  (cytoplasm)
   Genes: Proteus_vulgaris_NCTC10376__.RAST.CDS.3043
   MetaNetX MNXR51075